One subsystem of EMBL GEMs Desulfurispora thermophila DSM 16022, a genome-scale metabolic model of Desulfurispora thermophila DSM 16022: 11 reactions and 12 genes.
The model file names no subsystems; reactions are grouped by the subsystem or pathway that their identifiers have in BiGG, VMH, KEGG or MetaCyc, so a group may be only a fragment of its pathway.

- Cys-Gly + H2O => L-Cysteine + Glycine in the cytosol. Alanyl aminopeptidase (cys-gly) (EC 3.4.13.18), encoded by WP_018085112.1 or WP_018085644.1.
- L-Cysteine + H2O => Hydrogen sulfide + Ammonium + Pyruvate in the cytosol. Cysteine Desulfhydrase (EC 4.4.1.8), encoded by WP_018086856.1.
- O-Acetyl-L-serine + Hydrogen sulfide => Acetate + L-Cysteine + H+ in the cytosol. Cysteine synthase (EC 2.5.1.65), encoded by WP_033376943.1.
- L-Cysteine => L-Alanine + Sulfur in the cytosol. Cysteine desulfurase, encoded by WP_018085644.1.
- 2-Oxoglutarate + L-Cysteine <=> L-Glutamate + Mercaptopyruvate in the cytosol. Cysteine transaminase (EC 2.6.1.3), encoded by WP_018084926.1.
- ATP + GTP + H2O + Sulfate => Adenosine 5'-phosphosulfate + GDP + Phosphate + Diphosphate in the cytosol. Sulfate adenyltransferase (EC 2.7.7.4), encoded by WP_026176693.1.
- Adenosine 5'-phosphosulfate + ATP => ADP + H+ + 3'-Phosphoadenylyl sulfate in the cytosol. Adenylyl-sulfate kinase (EC 2.7.1.25), encoded by WP_018085572.1.
- 3'-Phosphoadenylyl sulfate + Reduced thioredoxin => 2 H+ + Adenosine 3',5'-bisphosphate + Sulfite + Oxidized thioredoxin in the cytosol. Phosphoadenylyl-sulfate reductase (thioredoxin) (EC 1.8.4.8), encoded by WP_018085660.1 or WP_018086848.1.
- H2O + Adenosine 3',5'-bisphosphate => AMP + Phosphate in the cytosol. 3',5'-bisphosphate nucleotidase (EC 3.1.3.7), encoded by WP_018084996.1.
- Acetyl-CoA + L-Serine <=> O-Acetyl-L-serine + CoA in the cytosol. Serine O-acetyltransferase (EC 2.3.1.30), encoded by WP_018087022.1.
- O-Acetyl-L-serine + Thiosulfate => Acetate + S-Sulfo-L-cysteine in the cytosol. O-acetyl-L-serine sulfhydrylase (EC 2.5.1.47), encoded by WP_018084750.1.

Subsystem: Cysteine Metabolism